Pathway: Citrate cycle (TCA cycle) - Tolypothrix sp. PCC 7910
KEGG pathway toq00020
Organism: Tolypothrix sp. PCC 7910 (Prokaryotes > Bacteria > Cyanobacteriota > Tolypothrix)
Derived from the reference map by orthology, which does not show that the pathway is active here.
Class: Metabolism > Carbohydrate metabolism

The citrate cycle (TCA cycle, Krebs cycle) is an important aerobic pathway for the final steps of the oxidation of carbohydrates and fatty acids. The cycle starts with acetyl-CoA, the activated form of acetate, derived from glycolysis and pyruvate oxidation for carbohydrates and from beta oxidation of fatty acids. The two-carbon acetyl group in acetyl-CoA is transferred to the four-carbon compound of oxaloacetate to form the six-carbon compound of citrate. In a series of reactions two carbons in citrate are oxidized to CO2 and the reaction pathway supplies NADH for use in the oxidative phosphorylation and other metabolic processes. The pathway also supplies important precursor metabolites including 2-oxoglutarate. At the end of the cycle the remaining four-carbon part is transformed back to oxaloacetate. According to the genome sequence data, many organisms seem to lack genes for the full cycle, but contain genes for specific segments.

[Citrate cycle, first carbon oxidation, oxaloacetate => 2-oxoglutarate (module M00010, complete in this genome)]
Step 1: Oxaloacetate + Acetyl-CoA <=> Citrate. Citrate + CoA <=> Acetyl-CoA + H2O + Oxaloacetate (R00351, EC 2.3.3.1, 2.3.3.5). Catalysed by citrate synthase: HCG51_10030.
Step 2: Citrate <=> Isocitrate. Citrate <=> cis-Aconitate + H2O (R01325, EC 4.2.1.3). Catalysed by aconitate hydratase 2 / 2-methylisocitrate dehydratase: acnB (HCG51_30755). Then: Isocitrate <=> cis-Aconitate + H2O (R01900, EC 4.2.1.3). Catalysed by aconitate hydratase 2 / 2-methylisocitrate dehydratase: acnB. Alternatively: Citrate <=> Isocitrate (R01324, EC 4.2.1.3). Catalysed by aconitate hydratase 2 / 2-methylisocitrate dehydratase: acnB.
Step 3: Isocitrate => 2-Oxoglutarate. Isocitrate + NADP+ <=> Oxalosuccinate + NADPH + H+ (R01899, EC 1.1.1.42). Catalysed by isocitrate dehydrogenase: HCG51_20135. Then: Oxalosuccinate <=> 2-Oxoglutarate + CO2 (R00268, EC 1.1.1.42). Catalysed by isocitrate dehydrogenase: HCG51_20135. Alternatively: Isocitrate + NADP+ <=> 2-Oxoglutarate + CO2 + NADPH + H+ (R00267, EC 1.1.1.42). Catalysed by isocitrate dehydrogenase: HCG51_20135.

[Pyruvate oxidation, pyruvate => acetyl-CoA (module M00307, complete in this genome)]
Step 1: Pyruvate + Thiamin diphosphate => 2-(alpha-Hydroxyethyl)thiamine diphosphate. Pyruvate + Thiamin diphosphate <=> 2-(alpha-Hydroxyethyl)thiamine diphosphate + CO2 (R00014, EC 1.2.4.1). Catalysed by pyruvate dehydrogenase E1 component subunit alpha: pdhA (HCG51_07140); pyruvate dehydrogenase E1 component subunit beta: HCG51_12080.
Step 2: 2-(alpha-Hydroxyethyl)thiamine diphosphate + Enzyme N6-(lipoyl)lysine <=> [Dihydrolipoyllysine-residue acetyltransferase] S-acetyldihydrolipoyllysine + Thiamin diphosphate (R03270, EC 1.2.4.1). Catalysed by pyruvate dehydrogenase E1 component subunit alpha: pdhA; pyruvate dehydrogenase E1 component subunit beta: HCG51_12080.
Step 3: [Dihydrolipoyllysine-residue acetyltransferase] S-acetyldihydrolipoyllysine <=> Acetyl-CoA + Enzyme N6-(dihydrolipoyl)lysine. Acetyl-CoA + Enzyme N6-(dihydrolipoyl)lysine <=> CoA + [Dihydrolipoyllysine-residue acetyltransferase] S-acetyldihydrolipoyllysine (R02569, EC 2.3.1.12). Catalysed by pyruvate dehydrogenase E2 component (dihydrolipoyllysine-residue acetyltransferase): HCG51_25465.
- Alternative to steps 1-3: Pyruvate => Acetyl-CoA. Pyruvate + CoA + NAD+ <=> Acetyl-CoA + CO2 + NADH + H+ (R00209, EC 1.2.1.104). Catalysed by pyruvate dehydrogenase E1 component subunit alpha: pdhA; pyruvate dehydrogenase E1 component subunit beta: HCG51_12080; dihydrolipoyl dehydrogenase: lpdA (HCG51_16135); pyruvate dehydrogenase E2 component (dihydrolipoyllysine-residue acetyltransferase): HCG51_25465. Alternatively: 2 Reduced ferredoxin + Acetyl-CoA + CO2 + 2 H+ <=> 2 Oxidized ferredoxin + Pyruvate + CoA (R01196, EC 1.2.7.1). Catalysed by pyruvate-ferredoxin/flavodoxin oxidoreductase: nifJ (HCG51_01360), nifJ (HCG51_15960). Alternatively: Pyruvate + CoA + Oxidized flavodoxin <=> Acetyl-CoA + CO2 + Reduced flavodoxin (R10866, EC 1.2.8.1). Catalysed by pyruvate-ferredoxin/flavodoxin oxidoreductase: nifJ.
Step 4: Enzyme N6-(dihydrolipoyl)lysine <=> Enzyme N6-(lipoyl)lysine. Enzyme N6-(dihydrolipoyl)lysine + NAD+ <=> Enzyme N6-(lipoyl)lysine + NADH + H+ (R07618, EC 1.8.1.4). Catalysed by dihydrolipoyl dehydrogenase: lpdA.

[Citrate cycle (TCA cycle, Krebs cycle) (module M00009, partly present)]
Step 1: Acetyl-CoA + Oxaloacetate <=> Citrate. Reaction R00351 (HCG51_10030), as in step 1 of module M00010.
Step 2: Citrate <=> Isocitrate. Reaction R01325 (acnB), as in step 2 of module M00010. Then: Reaction R01900 (acnB), as in step 2 of module M00010. Alternatively: Reaction R01324 (acnB), as in step 2 of module M00010.
Step 3: Isocitrate => 2-Oxoglutarate. Reaction R01899 (HCG51_20135), as in step 3 of module M00010. Then: Reaction R00268 (HCG51_20135), as in step 3 of module M00010. Alternatively: Reaction R00267 (HCG51_20135), as in step 3 of module M00010.
Step 4: 2-Oxoglutarate + Enzyme N6-(lipoyl)lysine => [Dihydrolipoyllysine-residue succinyltransferase] S-succinyldihydrolipoyllysine. Reaction R00621 then R03316 or R01700. No gene is listed for this step.
Step 5: [Dihydrolipoyllysine-residue succinyltransferase] S-succinyldihydrolipoyllysine <=> Succinyl-CoA + Enzyme N6-(dihydrolipoyl)lysine. Reaction R02570. No gene is listed for this step.
Step 6: Enzyme N6-(dihydrolipoyl)lysine <=> Enzyme N6-(lipoyl)lysine. Reaction R07618 (lpdA), as in step 4 of module M00307.
Step 7: Succinyl-CoA <=> Succinate. ATP + Succinate + CoA <=> ADP + Orthophosphate + Succinyl-CoA (R00405, EC 6.2.1.5). Catalysed by succinyl-CoA synthetase alpha subunit: HCG51_33435; succinyl-CoA synthetase beta subunit: HCG51_33440.
Step 8: Succinate <=> Fumarate. Quinone + Succinate <=> Hydroquinone + Fumarate (R02164, EC 1.3.5.1). Catalysed by succinate dehydrogenase flavoprotein subunit: HCG51_16460; succinate dehydrogenase iron-sulfur subunit: HCG51_29035; succinate dehydrogenase cytochrome b subunit: HCG51_32465.
Step 9: Fumarate <=> (S)-Malate. Reaction R01082. No gene is listed for this step.
Step 10: (S)-Malate <=> Oxaloacetate. (S)-Malate + NAD+ <=> Oxaloacetate + NADH + H+ (R00342, EC 1.1.1.37). Catalysed by malate dehydrogenase: mdh (HCG51_18290).

[Compounds on the reference map, across all species]
Pyruvate; Acetyl-CoA; 2-Oxoglutarate; Oxaloacetate; Succinate; Thiamin diphosphate; Phosphoenolpyruvate; Succinyl-CoA; Fumarate; (S)-Malate; Citrate; Isocitrate; cis-Aconitate; 2-(alpha-Hydroxyethyl)thiamine diphosphate; Oxalosuccinate; 3-Carboxy-1-hydroxypropyl-ThPP; Enzyme N6-(lipoyl)lysine; Enzyme N6-(dihydrolipoyl)lysine; [Dihydrolipoyllysine-residue succinyltransferase] S-succinyldihydrolipoyllysine; [Dihydrolipoyllysine-residue acetyltransferase] S-acetyldihydrolipoyllysine

[Modules complete in this genome]
- Citrate cycle, first carbon oxidation, oxaloacetate => 2-oxoglutarate (M00010)
- Pyruvate oxidation, pyruvate => acetyl-CoA (M00307)

[Related pathways]
- Glycolysis / Gluconeogenesis; Ascorbate and aldarate metabolism; Fatty acid biosynthesis; Fatty acid degradation; Oxidative phosphorylation; Arginine biosynthesis; Alanine, aspartate and glutamate metabolism; Valine, leucine and isoleucine degradation; Tyrosine metabolism; D-Amino acid metabolism; Glyoxylate and dicarboxylate metabolism
